Protein degradation > peptidase families > cysteine-type peptidase activities > ubiquitin-specific protease
Arabidopsis thaliana, MapMan bin assignment (Mercator4 X4, Ensembl Plants 39)

Identifier: 19.5.1.6
Parent bin: Protein degradation > peptidase families > cysteine-type peptidase activities

Genes assigned to this bin (25):
UBP19, UBP7, UBP16, UBP17, UBP12, UBP23, UBP4, UBP5, UBP25, UBP11, UBP9, UBP27, UBP6, UBP2, UBP21, UBP13, UBP1, UBP24, UBP8, UBP10, UBP26, UBP18, UBP20, UBP15, UBP22
